KDO(2)-lipid A biosynthesis in Woeseia oceani

Class: Glycolipid biosynthesis. Proteins placed by automatic annotation (unreviewed entries).

Sub-pathway: KDO(2)-lipid A from CMP-3-deoxy-D-manno-octulosonate and lipid IV(A)
Step 3 of 4: Kdo2-lipid IVA acyltransferase (EC 2.3.1.241). Genes: lpxL (BA177_03075, A0A193LD13)
  an alpha-Kdo-(2->4)-alpha-Kdo-(2->6)-lipid IVA + a fatty acyl-[ACP] = an alpha-Kdo-(2->4)-alpha-Kdo-(2->6)-(acyl)-lipid IVA + holo-[ACP] [RHEA:69396]

Not placed at a step:
Other members. Genes: acpP (BA177_09485, A0A193LFX1)
